Organism: Sediminitomix flava. Proteins placed by automatic annotation (unreviewed entries).

Sub-pathway: isopentenyl diphosphate from 1-deoxy-D-xylulose 5-phosphate
Step 1 of 6: 1-deoxy-D-xylulose-5-phosphate reductoisomerase (EC 1.1.1.267). Genes: dxr (BC781_106171, A0A315Z7U8)
  2-C-methyl-D-erythritol 4-phosphate + NADP(+) = 1-deoxy-D-xylulose 5-phosphate + NADPH + H(+) [RHEA:13717]
Step 2 of 6: 2-C-methyl-D-erythritol 4-phosphate cytidylyltransferase (EC 2.7.7.60). Genes: ispD (BC781_106169, A0A315Z5T4)
  2-C-methyl-D-erythritol 4-phosphate + CTP + H(+) = 4-CDP-2-C-methyl-D-erythritol + diphosphate [RHEA:13429]
Step 3 of 6: 4-(cytidine 5'-diphospho)-2-C-methyl-D-erythritol kinase (EC 2.7.1.148). Genes: ispE (BC781_105186, A0A315Z7B2)
  4-CDP-2-C-methyl-D-erythritol + ATP = 4-CDP-2-C-methyl-D-erythritol 2-phosphate + ADP + H(+) [RHEA:18437]
Step 4 of 6: 2-C-methyl-D-erythritol 2,4-cyclodiphosphate synthase (EC 4.6.1.12). Genes: ispF (BC781_101494, A0A315ZHF5)
  4-CDP-2-C-methyl-D-erythritol 2-phosphate = 2-C-methyl-D-erythritol 2,4-cyclic diphosphate + CMP [RHEA:23864]
Step 5 of 6: (E)-4-hydroxy-3-methylbut-2-enyl-diphosphate synthase (flavodoxin) (EC 1.17.7.3); (E)-4-hydroxy-3-methylbut-2-enyl-diphosphate synthase (ferredoxin) (EC 1.17.7.1). Genes: ispG (BC781_10759, A0A315Z5J2)
  (2E)-4-hydroxy-3-methylbut-2-enyl diphosphate + oxidized [flavodoxin] + H2O + 2 H(+) = 2-C-methyl-D-erythritol 2,4-cyclic diphosphate + reduced [flavodoxin] [RHEA:43604]
  (2E)-4-hydroxy-3-methylbut-2-enyl diphosphate + 2 oxidized [2Fe-2S]-[ferredoxin] + H2O = 2-C-methyl-D-erythritol 2,4-cyclic diphosphate + 2 reduced [2Fe-2S]-[ferredoxin] + H(+) [RHEA:26119]
Step 6 of 6: 4-hydroxy-3-methylbut-2-enyl diphosphate reductase (EC 1.17.7.4). Genes: ispH (BC781_103333, A0A315ZAJ7)
  isopentenyl diphosphate + 2 oxidized [2Fe-2S]-[ferredoxin] + H2O = (2E)-4-hydroxy-3-methylbut-2-enyl diphosphate + 2 reduced [2Fe-2S]-[ferredoxin] + 2 H(+) [RHEA:24488]
  dimethylallyl diphosphate + 2 oxidized [2Fe-2S]-[ferredoxin] + H2O = (2E)-4-hydroxy-3-methylbut-2-enyl diphosphate + 2 reduced [2Fe-2S]-[ferredoxin] + 2 H(+) [RHEA:24825]

Pathway: isopentenyl diphosphate biosynthesis via DXP pathway (isoprenoid biosynthesis) in Sediminitomix flava.
